DUMP biosynthesis in Nostocoides jenkinsii Ben 74

Class: Pyrimidine metabolism. Proteins placed by automatic annotation (unreviewed entries).

Sub-pathway: dUMP from dCTP
Step 1 of 1: dCTP deaminase (dUMP-forming) (EC 3.5.4.30). Genes: dcd (BN13_1130020, A0A077MA38)
  dCTP + 2 H2O = dUMP + NH4(+) + diphosphate [RHEA:19205]

Sub-pathway: dUMP from dCTP (dUTP route)
Step 2 of 2: dUTP diphosphatase (EC 3.6.1.23). Genes: dut (BN13_260025, A0A077MAV8)
  dUTP + H2O = dUMP + diphosphate + H(+) [RHEA:10248]
